3,8-divinyl-chlorophyllide a biosynthesis II (anaerobic) in Ascophyllum nodosum
Subsystem of 16bestgem Ascophyllum nodosum MALE, a genome-scale metabolic model of Ascophyllum nodosum. It holds 5 reactions and 20 genes.

reaction | equation | compartment | EC | gene rule | PMID
RXN-17485 | 2 ATP + 2 H2O + 3,8-divinyl protochlorophyllide a + 2 a reduced ferredoxin [iron-sulfur] cluster → chlorophyllide a2 + 2 an oxidized ferredoxin [iron-sulfur] cluster + 2 ADP + 2 phosphate | cytosol | - | (A_nodosum_M_contig229_31_1 and A_nodosum_M_contig2489_13_1) or (A_nodosum_M_contig2489_40_1) | -
Mg-protoporphyrin IX magnesium-lyase | ATP + protoporphyrin IX + Mg2+ + H2O → 3 H+ + Mg-protoporphyrin + phosphate + ADP | cytosol | - | (A_nodosum_M_contig646_50_1 and A_nodosum_M_contig2489_51_1) or (A_nodosum_M_contig548_1_1) or (A_nodosum_M_contig374_52_4) or (A_nodosum_M_contig12_67_10) or (A_nodosum_M_contig374_52_4 and A_nodosum_M_contig5642_1_1 and A_nodosum_M_contig1740_30_1 and A_nodosum_M_contig542_25_1 and A_nodosum_M_contig6365_2_1 and A_nodosum_M_contig17_41_1) or (A_nodosum_M_contig5642_1_1 and A_nodosum_M_contig1740_30_1 and A_nodosum_M_contig542_25_1 and A_nodosum_M_contig6365_2_1 and A_nodosum_M_contig17_41_1) or (A_nodosum_M_contig542_25_1 and A_nodosum_M_contig17_41_1) or (A_nodosum_M_contig100_63_1) | -
S-adenosyl-L-methionine:magnesium-protoporphyrin-IX | S-adenosyl-L-methionine + Mg-protoporphyrin → S-adenosyl-L-homocysteine + magnesium-protoporphyrin IX 13-monomethyl ester | cytosol | - | predicted_Ecto_sp6_S_contig39_11048_1_vs_A-nodosum_M_contig793;predicted_P_fluviatile_contig33_7922_1_vs_A-nodosum_M_contig793;predicted_S_promiscuus_M_contig2_5246_1_vs_A-nodosum_M_contig793;predicted_D_herbacea_M_contig26_6976_1_vs_A-nodosum_M_contig793;predicted_E_crouaniorum_2c_M_contig60_15822_1_vs_A-nodosum_M_contig793;predicted_S_ischiensis_contig1_735_1_vs_A-nodosum_M_contig793;predicted_S_latissima_F_contig432_11689_1_vs_A-nodosum_M_contig793;predicted_E_fasciculatus_M_contig4_12345_1_vs_A-nodosum_M_contig793;predicted_P_littoralis_Contig108_111_1_vs_A-nodosum_M_contig793;predicted_Ec_01_007810_2_vs_A-nodosum_M_contig793;predicted_E_siliculosus_1a_M_contig31_9378_1_vs_A-nodosum_M_contig793;predicted_UNPIN1236CG0010_vs_A-nodosum_M_contig793;predicted_Ec_01_007810_1_vs_A-nodosum_M_contig793;predicted_P_lacustris_contig1083_703_1_vs_A-nodosum_M_contig793;predicted_D_dichotoma_M_contig1865_5581_1_vs_A-nodosum_M_contig793;predicted_F_serratus_M_contig6466_17407_1_vs_A-nodosum_M_contig793;predicted_F_serratus_M_contig2888_9254_1_vs_A-nodosum_M_contig793;predicted_SJ15413_vs_A-nodosum_M_contig793 | -
Uroporphyrinogen-III carboxy-lyase | uroporphyrinogen-III + 4 H+ → coproporphyrinogen III + 4 CO2 | cytosol | - | (A_nodosum_M_contig1_49_2) or (A_nodosum_M_contig515_6_1) or (A_nodosum_M_contig4_145_2) or (A_nodosum_M_contig515_11_1) | -
coproporphyrinogen-III:S-adenosyl-L-methionine | 2 S-adenosyl-L-methionine + coproporphyrinogen III → protoporphyrinogen IX + 2 CO2 + 2 L-methionine + 2 5'-deoxyadenosine | cytosol | - | A_nodosum_M_contig91_19_1 | -

Genes: A_nodosum_M_contig91_19_1, A_nodosum_M_contig229_31_1, A_nodosum_M_contig2489_13_1, A_nodosum_M_contig2489_40_1, predicted_Ecto_sp6_S_contig39_11048_1_vs_A-nodosum_M_contig793;predicted_P_fluviatile_contig33_7922_1_vs_A-nodosum_M_contig793;predicted_S_promiscuus_M_contig2_5246_1_vs_A-nodosum_M_contig793;predicted_D_herbacea_M_contig26_6976_1_vs_A-nodosum_M_contig793;predicted_E_crouaniorum_2c_M_contig60_15822_1_vs_A-nodosum_M_contig793;predicted_S_ischiensis_contig1_735_1_vs_A-nodosum_M_contig793;predicted_S_latissima_F_contig432_11689_1_vs_A-nodosum_M_contig793;predicted_E_fasciculatus_M_contig4_12345_1_vs_A-nodosum_M_contig793;predicted_P_littoralis_Contig108_111_1_vs_A-nodosum_M_contig793;predicted_Ec_01_007810_2_vs_A-nodosum_M_contig793;predicted_E_siliculosus_1a_M_contig31_9378_1_vs_A-nodosum_M_contig793;predicted_UNPIN1236CG0010_vs_A-nodosum_M_contig793;predicted_Ec_01_007810_1_vs_A-nodosum_M_contig793;predicted_P_lacustris_contig1083_703_1_vs_A-nodosum_M_contig793;predicted_D_dichotoma_M_contig1865_5581_1_vs_A-nodosum_M_contig793;predicted_F_serratus_M_contig6466_17407_1_vs_A-nodosum_M_contig793;predicted_F_serratus_M_contig2888_9254_1_vs_A-nodosum_M_contig793;predicted_SJ15413_vs_A-nodosum_M_contig793, A_nodosum_M_contig646_50_1, A_nodosum_M_contig2489_51_1, A_nodosum_M_contig548_1_1, A_nodosum_M_contig374_52_4, A_nodosum_M_contig12_67_10, A_nodosum_M_contig5642_1_1, A_nodosum_M_contig1740_30_1, A_nodosum_M_contig542_25_1, A_nodosum_M_contig6365_2_1, A_nodosum_M_contig17_41_1, A_nodosum_M_contig100_63_1, A_nodosum_M_contig1_49_2, A_nodosum_M_contig515_6_1, A_nodosum_M_contig4_145_2, A_nodosum_M_contig515_11_1